D-tagatose 6-phosphate degradation in Clostridium acetobutylicum ATCC 824

Class: Carbohydrate metabolism. Proteins placed by automatic annotation (unreviewed entries).

Sub-pathway: D-glyceraldehyde 3-phosphate and glycerone phosphate from D-tagatose 6-phosphate
Step 1 of 2: tagatose-6-phosphate kinase (EC 2.7.1.144). Genes: lacC (CA_C2951, Q97F04), fruB (CA_C0232, Q97MG6)
  D-tagatofuranose 6-phosphate + ATP = D-tagatofuranose 1,6-bisphosphate + ADP + H(+) [RHEA:12420]

Not placed at a step:
Other members. Genes: gatY (CA_C2952, Q97F03)
